Gut microbiome atlas model msp_0177: Exchange and demand reactions
Organism: unclassified Lachnoclostridium (metagenomic species pangenome msp_0177)
134 reactions.

Boundary reactions, boundary, both ways: Cl-; Cu2+; Mg; Ca2+; H2O; H2; Fe2+; fe3; L-Alanine; L-Arginine; L-Asparagine; L-Aspartate; L-Cysteine; L-Glutamate; L-Glutamine; L-Histidine; L-Isoleucine; L-Leucine; L-Lysine; L-Methionine; L-Phenylalanine; L-Threonine; L-Tryptophan; L-Tyrosine; L-Valine; Glycine; L-Proline; Mn2+; Co2+; Folate; H+; Zn2+; L-Serine.
Boundary reactions, boundary, enters the system: Sulfate; Phosphate; D-Glucose; Adenosine; AMP; Deoxyadenosine; Deoxycytidine; D-Ribose; Heme; HYXN; Inosine; LACT; Maltose; Niacin; Pyridoxal; Riboflavin; Sucrose; Thyminose; Uracil; Uridine; PAN; D-Fructose; D-Mannose; beta D-Galactose; Starch; Melibiose.
Boundary reactions, boundary, closed by default: NH3; Nitrite; O2; Amylotriose; BIOT; Cytidine; Cytosine; D-Alanine; Deoxyguanosine; Deoxyinosine; Deoxyuridine; D-Serine; Glycerol; GSH; Guanine; Homocysteine; L-Inositol; Ornithine; PPi; XAN; 5'-Deoxyadenosine; Calomide; Cbl; Citrate; Cys-Gly; Glycolaldehyde; Maltohexaose; Methanol; N-Acetyl-D-glucosamine; PM; Putrescine; Salicin; Sorbitol; Spermidine; Taurine; Thiamin; TRHL; Tryptamine; Tyramine; Ursin; Oxidized glutathione; Adenine; Nicotinamide; D-Glutamate; Siroheme; Menaquinone 7; 2-Demethylmenaquinone 8; Menaquinone 8; Ubiquinone-8; Neu5Ac; Nicotinamide ribonucleotide; 1,2-Diacyl-sn-glycerol dioctadecanoyl; L-Fucose; Amylose; Melitose; H2O2; Sulfite.
Boundary reactions, boundary, leaves the system: Biomass; Butyrate; D-Lactate; Ethanol; Formate; L-Lactate; Propionate; CO2; Acetate; Succinate; (S,S)-2,3-Butanediol; H2S; Acetaldehyde; Choline; Acetoacetate; Formaldehyde; Fumarate; Isovaleric acid.